Gut microbiome atlas model msp_1123: Phenylalanine, tyrosine and tryptophan biosynthesis
Organism: unclassified Lachnospiraceae (metagenomic species pangenome msp_1123)
18 reactions.
The model file names no subsystems; reactions are grouped by the subsystem or pathway that their identifiers have in BiGG, VMH, KEGG or MetaCyc, so a group may be only a fragment of its pathway.

reaction | equation | compartment | EC | gene rule | PMID
rxn00474: L-Serine hydro-lyase (adding indoleglycerol-phosphate) | L-Serine + indol -> H2O + L-Tryptophan | cytosol | 4.2.1.20 | - | -
rxn00490: L-Arogenate hydro-lyase (decarboxylating) | H+ + Pretyrosine -> H2O + CO2 + L-Phenylalanine | cytosol | 4.2.1.51, 4.2.1.91 | - | -
rxn01332: Phosphoenolpyruvate:D-erythrose-4-phosphate | H2O + Phosphoenolpyruvate + D-Erythrose4-phosphate -> Phosphate + H+ + DAHP | cytosol | 2.5.1.54, 4.1.2.15 | - | -
rxn02212: 2-Dehydro-3-deoxy-D-arabino-heptonate 7-phosphate phosphate-lyase | DAHP -> Phosphate + H+ + 5-Dehydroquinate | cytosol | 4.2.3.4, 4.6.1.3 | - | -
rxn02213: 3-Dehydroquinate hydro-lyase | 5-Dehydroquinate -> H2O + 3-Dehydroshikimate | cytosol | 4.2.1.10 | - | -
rxn01740: Shikimate:NADP+ 5-oxidoreductase | NADP + Shikimate <-> NADPH + H+ + 3-Dehydroshikimate | cytosol | 1.1.1.25, 1.1.1.282 | - | -
rxn01682: (1S,2R)-1-C-(indol-3-yl)glycerol 3-phosphate | Glyceraldehyde3-phosphate + indol -> Indoleglycerol phosphate | cytosol | 4.1.2.8, 4.2.1.20 | - | -
rxn01739: ATP:shikimate 3-phosphotransferase | ATP + Shikimate -> ADP + 3-phosphoshikimate | cytosol | 2.7.1.71 | - | -
rxn02476: Phosphoenolpyruvate:3-phosphoshikimate | Phosphoenolpyruvate + 3-phosphoshikimate <-> Phosphate + H+ + 5-O--1-Carboxyvinyl-3-phosphoshikimate | cytosol | 2.5.1.19 | - | -
rxn01255: 5-O-(1-Carboxyvinyl)-3-phosphoshikimate phosphate-lyase | 5-O--1-Carboxyvinyl-3-phosphoshikimate -> Phosphate + H+ + Chorismate | cytosol | 4.2.3.5 | - | -
rxn00726: Chorismate pyruvate-lyase (amino-accepting) | NH3 + Chorismate -> H2O + Pyruvate + H+ + Anthranilate | cytosol | 4.1.3.27 | - | -
rxn00791: N-(5-Phospho-D-ribosyl)anthranilate:pyrophosphate | Anthranilate + PRPP -> PPi + N-5-phosphoribosyl-anthranilate | cytosol | 2.4.2.18 | - | -
rxn02508: N-(5-Phospho-beta-D-ribosyl)anthranilate ketol-isomerase | N-5-phosphoribosyl-anthranilate <-> 1-(2-carboxyphenylamino)-1-deoxyribulose 5-phosphate | cytosol | 5.3.1.24 | - | -
rxn02507: 1-(2-Carboxyphenylamino)-1-deoxy-D-ribulose-5-phosphate | H+ + 1-(2-carboxyphenylamino)-1-deoxyribulose 5-phosphate -> H2O + CO2 + Indoleglycerol phosphate | cytosol | 4.1.1.48 | - | -
rxn00727: Chorismate pyruvate-lyase (amino-accepting) | L-Glutamine + Chorismate -> Pyruvate + L-Glutamate + H+ + Anthranilate | cytosol | 4.1.3.27 | - | -
rxn01256: Chorismate pyruvatemutase | Chorismate -> Prephenate | cytosol | 5.4.99.5 | - | -
rxn01000: Prephenate hydro-lyase (decarboxylating) | H+ + Prephenate -> H2O + CO2 + Phenylpyruvate | cytosol | 4.2.1.51, 4.2.1.91 | - | -
rxn01268: Prephenate:NAD+ oxidoreductase(decarboxylating) | NAD + Prephenate -> NADH + CO2 + p-hydroxyphenylpyruvate | cytosol | 1.3.1.12, 1.3.1.43, 1.3.1.52 | - | -